NADP biosynthesis

Organism: Nelumbo nucifera
Source: SacredlotusCyc enzyme list, placed on PMN pathways by enzyme name (computationally predicted pathway/genome database)

Identifier: PWY-8148
Pathway class: NAD Metabolism
Linked pathways: NAD+ -> NAD Biosynthesis
Evidence in the reference record: experimental

Reaction steps:
1. NAD+ + ATP => H+ + NADP+ + ADP (EC 2.7.1, 2.7.1.23; NAD-KIN-RXN)
   enzyme: NAD kinase, encoded by LOC104587534, LOC104606325, LOC104605835, LOC104589946, LOC104606668, LOC104608415

Genes (6): LOC104587534, LOC104606325, LOC104605835, LOC104589946, LOC104606668, LOC104608415
